Organism: [Clostridium] asparagiforme DSM 15981. Proteins placed by automatic annotation (unreviewed entries).

Member: fructose-bisphosphatase (EC 3.1.3.11). Genes: fbp (CLOSTASPAR_01349, C0CWI3)
  beta-D-fructose 1,6-bisphosphate + H2O = beta-D-fructose 6-phosphate + phosphate [RHEA:11064]
Member: glucose-6-phosphate isomerase (EC 5.3.1.9). Genes: pgi (CLOSTASPAR_00754, C0CUR2)
  alpha-D-glucose 6-phosphate = beta-D-fructose 6-phosphate [RHEA:11816]
Member: triose-phosphate isomerase (EC 5.3.1.1). Genes: tpiA (CLOSTASPAR_02118, C0CYP1), tpiA (CLOSTASPAR_02196, C0CYW9)
  D-glyceraldehyde 3-phosphate = dihydroxyacetone phosphate [RHEA:18585]
Member: phosphoenolpyruvate carboxykinase (ATP) (EC 4.1.1.49). Genes: pckA (CLOSTASPAR_02626, C0D045)
  oxaloacetate + ATP = phosphoenolpyruvate + ADP + CO2 [RHEA:18617]
Member: L-serine ammonia-lyase (EC 4.3.1.17). Genes: sdaAB (CLOSTASPAR_02193, C0CYW6)
  L-serine = pyruvate + NH4(+) [RHEA:19169]

Pathway: gluconeogenesis (carbohydrate biosynthesis) in [Clostridium] asparagiforme DSM 15981.
